Organism: Populus trichocarpa
Source: MapMan bin assignment (PLAZA 5.0)

Pythosulfokine precursor polypeptide (8):
Potri.009G085600, LOC7472645, LOC7478620, LOC18097988, LOC7497305, LOC7497737, LOC7488858, LOC112328773

Pythosulfokine receptor (6):
- LOC18095565 (phytosulfokine receptor 2)
- LOC7459073 (phytosulfokine receptor 1)
- LOC7461261 (phytosulfokine receptor 1)
- LOC7462319 (phytosulfokine receptor 2)
- LOC7471469 (phytosulfokine receptor 1)
- LOC7492021 (phytosulfokine receptor 1)

MapMan bin: Phytohormone action > signalling peptides > NCRP (non-cysteine-rich-peptide) category > phytosulfokine activity
Identifier: 11.10.1.2
Parent bin: Phytohormone action > signalling peptides > NCRP (non-cysteine-rich-peptide) category
Child terms with annotated genes: Phytohormone action > signalling peptides > NCRP (non-cysteine-rich-peptide) category > phytosulfokine activity > pythosulfokine precursor polypeptide (PSK) (8); Phytohormone action > signalling peptides > NCRP (non-cysteine-rich-peptide) category > phytosulfokine activity > pythosulfokine peptide receptor (PSKR) (6)
